SLC-mediated transmembrane transport

Organism: Saccharomyces cerevisiae
Source: Reactome R-SCE-425407; GO: transmembrane transport (GO:0055085)

Inferred computationally, by protein orthology, from the curated human pathway; names of forms and residue numbers follow that pathway's proteins.

Parent pathway: Transport of small molecules
Contains the pathways:
- Cellular hexose transport
- Inositol transporters
- SLC-mediated transport of oligopeptides
- Metal ion SLC transporters
- SLC-mediated transport of amino acids
- Transport of vitamins, nucleosides, and related molecules
- SLC-mediated transport of organic anions
- SLC-mediated transport of neurotransmitters
- SLC-mediated transport of inorganic anions
- Organic cation transport

PMID: 9096318, 12568659, 18523892, 18400693, 19164095, 12883891, 23506886, 16981043, 17439925, 10334869, 15715662, 17693766, 12719981, 25819438, 16211368, 14579113, 14624363, 7989337, 18195086

Participating genes (sub-pathways included) (38): AAC1, AAC3, AGC1, AVT1, COT1, CTP1, CTR2, DIC1, ECM27, ERC1, ERS1, ESBP6, FUN26, IMA2, IMA3, IMA4, ITR1, MCH2, MCH4, MCH5, MSC2, MUP1, MUP3, NHX1, PET8, PET9, PHO89, PTR2, SUL1, SUL2, VHC1, VPS73, YBR220C, YBR241C, YDR338C, YEA4, YKE4, ZRC1